Coenzyme A biosynthesis in Pseudoclavibacter chungangensis

Class: Cofactor biosynthesis. Proteins placed by automatic annotation (unreviewed entries).

Sub-pathway: CoA from (R)-pantothenate
Step 1 of 5: pantothenate kinase (EC 2.7.1.33). Genes: coaA (F8O01_02380, A0A7J5C3B6)
  (R)-pantothenate + ATP = (R)-4'-phosphopantothenate + ADP + H(+) [RHEA:16373]
Step 3 of 5: phosphopantothenoylcysteine decarboxylase (EC 4.1.1.36); phosphopantothenate--cysteine ligase (CTP) (EC 6.3.2.5). Genes: coaBC (F8O01_07825, A0A7J5BUP8)
  N-[(R)-4-phosphopantothenoyl]-L-cysteine + H(+) = (R)-4'-phosphopantetheine + CO2 [RHEA:16793]
  (R)-4'-phosphopantothenate + L-cysteine + CTP = N-[(R)-4-phosphopantothenoyl]-L-cysteine + CMP + diphosphate + H(+) [RHEA:19397]
Step 4 of 5: pantetheine-phosphate adenylyltransferase (EC 2.7.7.3). Genes: coaD (F8O01_05050, A0A7J5C1E9)
  (R)-4'-phosphopantetheine + ATP + H(+) = 3'-dephospho-CoA + diphosphate [RHEA:19801]
Step 5 of 5: dephospho-CoA kinase (EC 2.7.1.24). Genes: coaE (F8O01_07570, A0A7J5BU14)
  3'-dephospho-CoA + ATP = ADP + CoA + H(+) [RHEA:18245]
